AGORA2 Prevotella aurantiaca JCM 15754: Exchange/demand reaction
Organism: Prevotella aurantiaca JCM 15754
86 reactions and 95 genes.
Reactions are grouped by the subsystem they have in other AGORA2 strains.

1. Demand for ATP, Cytosolic
   ATP + Water → ADP + proton + hydrogenphosphate  (cytoplasm)

2. DNA replication
   → DNA replication  (cytoplasm)
   Genes: unknown gene and JCM15754_RS00050 and (JCM15754_RS05100 or JCM15754_RS06370 or JCM15754_RS01065 or JCM15754_RS03170) and JCM15754_RS05540 and unknown gene and JCM15754_RS04140 and JCM15754_RS03675 and JCM15754_RS08200 and unknown gene and JCM15754_RS09975 and JCM15754_RS01305 and unknown genes and JCM15754_RS08385 and JCM15754_RS06005 and unknown gene and JCM15754_RS07940 and unknown gene and JCM15754_RS08645 and unknown genes and JCM15754_RS06095

3. Protein biosynthesis
   → Protein biosynthesis  (cytoplasm)
   Genes: JCM15754_RS04890 and JCM15754_RS08045 and JCM15754_RS09965 and JCM15754_RS15930 and JCM15754_RS11530 and JCM15754_RS06905 and JCM15754_RS04855 and JCM15754_RS04900 and unknown gene and JCM15754_RS07035 and JCM15754_RS04960 and JCM15754_RS05135 and JCM15754_RS04800 and JCM15754_RS04945 and JCM15754_RS04515 and unknown gene and JCM15754_RS10195 and JCM15754_RS04935 and JCM15754_RS04930 and JCM15754_RS04740 and JCM15754_RS11525 and JCM15754_RS04405 and JCM15754_RS03305 and JCM15754_RS04810 and JCM15754_RS04850 and JCM15754_RS04955 and unknown gene and JCM15754_RS03750 and JCM15754_RS07520 and JCM15754_RS03770 and JCM15754_RS03745 and JCM15754_RS03775 and JCM15754_RS04885 and unknown gene and JCM15754_RS04895 and JCM15754_RS04870 and JCM15754_RS07525 and JCM15754_RS02780 and JCM15754_RS04805 and JCM15754_RS04915 and JCM15754_RS07420 and JCM15754_RS05070 and JCM15754_RS04920 and JCM15754_RS07030 and JCM15754_RS04875 and JCM15754_RS04990 and JCM15754_RS14180 and JCM15754_RS09950 and unknown gene and JCM15754_RS04880 and unknown gene and JCM15754_RS06010 and (JCM15754_RS04170 or JCM15754_RS03600) and JCM15754_RS03570 and JCM15754_RS04980 and JCM15754_RS05000 and JCM15754_RS00955 and JCM15754_RS08990 and JCM15754_RS11520 and unknown gene and JCM15754_RS11295 and JCM15754_RS04965 and JCM15754_RS12635 and JCM15754_RS03755 and JCM15754_RS12450 and unknown genes and JCM15754_RS04865 and JCM15754_RS11140 and JCM15754_RS04015 and JCM15754_RS04985 and JCM15754_RS04925 and JCM15754_RS04950 and JCM15754_RS04650 and JCM15754_RS04910 and JCM15754_RS04905 and JCM15754_RS04940

4. RNA transcription
   → RNA transcription  (cytoplasm)
   Genes: unknown gene and JCM15754_RS04995 and unknown gene and JCM15754_RS10030 and JCM15754_RS03975 and JCM15754_RS04820 and JCM15754_RS04510 and unknown gene and JCM15754_RS08310 and JCM15754_RS04815 and (JCM15754_RS11200 or JCM15754_RS08370) and unknown gene and JCM15754_RS09420

Boundary reactions, cytoplasm, leaves the system: 5-deoxyribose; L-homocysteine.

Boundary reactions, cytoplasm, both ways: 4,5-dihydroxy-2,3-pentanedione; Produced biomass; Peptidoglycan polymer (n-1 subunits).

Boundary reactions, extracellular, both ways: meso-2,6-Diaminoheptanedioate; Acetate; Adenosine; Adenosylcobalamin; L-alanine; D-Arabinose; L-arginine; L-asparagine; calcium(2+); Cob(I)alamin; Cob(II)alamin; Cadmium; L-cysteinylglycine; Chloride; Carbon dioxide; Co2+; chromate; Cu2+; Cytidine; 2-deoxyadenosine; Deoxycytidine; Deoxyguanosine; Deoxyinosine; Deoxyuridine; Fe2+; Fe3+; Folate; Formate; Fumarate; D-Glucosamine; D-glucose; Guanosine; Oxidized glutathione; proton; Water; Hg2+; L-histidine; Hypoxanthine; L-isoleucine; Indole; Inosine; potassium; L-leucine; L-lysine; Maltose; D-Mannose; L-methionine; magnesium; Mn2+; Menaquinone 7; Sodium; Ammonium; O2; Lead; L-phenylalanine; Protoheme; hydrogenphosphate; (R)-Pantothenate; L-proline; Putrescine; Raffinose; Riboflavin; L-serine; Siroheme; sulfate; Spermidine; Succinate; Sucrose; Thiamin; L-threonine; Thymidine; L-tryptophan; L-tyrosine; Uridine; L-valine; Xanthine; Zinc.